superpathway of rosmarinic acid biosynthesis

Organism: Dioscorea rotundata
Source: DrotundataCyc enzyme list, placed on PMN pathways by enzyme name (computationally predicted pathway/genome database)

Steps:
[rosmarinic acid biosynthesis II]
1. 5,6,7,8-tetrahydrobiopterin + L-tyrosine + dioxygen => L-dopa + 4a-hydroxy-L-erythro-5,6,7,8-tetrahydrobiopterin (EC 1.14.16.2; TYROSINE-3-MONOOXYGENASE-RXN)
   no enzyme is linked to this step in the database
2. L-dopa + 2-oxoglutarate <=> 3-(3,4-dihydroxyphenyl)pyruvate + L-glutamate (EC 2.6.1.49; 2.6.1.49-RXN)
   no enzyme is linked to this step in the database
3. 3-(3,4-dihydroxyphenyl)pyruvate + NAD(P)H + H+ => (R)-3-(3,4-dihydroxyphenyl)lactate + NAD(P)+ (EC 1.1.1.237; RXN-7632)
   enzyme: hydroxyphenyllactate dehydrogenase, encoded by DRNTG_25782, DRNTG_25783
4. (R)-3-(3,4-dihydroxyphenyl)lactate + (E)-caffeoyl-CoA => rosmarinate + coenzyme A (EC 2.3.1.140; RXN-7633)
   no enzyme is linked to this step in the database
[rosmarinic acid biosynthesis I]
5. L-phenylalanine => trans-cinnamate + ammonium (EC 4.3.1.25, 4.3.1.24; PHENYLALANINE-AMMONIA-LYASE-RXN)
   enzyme: phenylalanine ammonia-lyase, encoded by DRNTG_32387, DRNTG_32388, DRNTG_11716, DRNTG_11717, DRNTG_23629, DRNTG_15170, DRNTG_20260, DRNTG_25839, DRNTG_25840, DRNTG_26027, DRNTG_26028, DRNTG_08604, DRNTG_08606, DRNTG_08607
6. H+ + trans-cinnamate + dioxygen + NADPH => H2O + NADP+ + 4-coumarate (EC 1.14.13.11; TRANS-CINNAMATE-4-MONOOXYGENASE-RXN)
   enzyme: cinnamate 4-hydroxylase, encoded by DRNTG_10139, DRNTG_16212, DRNTG_26129, DRNTG_26130
7. 4-coumarate + coenzyme A + ATP => (E)-4-coumaroyl-CoA + AMP + diphosphate (EC 6.2.1.12; 4-COUMARATE--COA-LIGASE-RXN)
   enzyme: 4-coumarate--CoA ligase, encoded by DRNTG_09092, DRNTG_11243, DRNTG_15237, DRNTG_15811, DRNTG_16090, DRNTG_26586, DRNTG_06653, DRNTG_22040, DRNTG_22041, DRNTG_29972, DRNTG_07575, DRNTG_07576
8. (R+)-3-(4-hydroxyphenyl)lactate + (E)-4-coumaroyl-CoA => 4-coumaroyl-4'-hydroxyphenyllactate + coenzyme A (EC 2.3.1.-; RXN-7626)
   no enzyme is linked to this step in the database
9. 4-coumaroyl-4'-hydroxyphenyllactate + a reduced [NADPH-hemoprotein reductase] + dioxygen => 4-coumaroyl-3',4'-dihydroxyphenyllactate + an oxidized [NADPH-hemoprotein reductase] + H2O (EC 1.14.14.-; RXN-7630)
   no enzyme is linked to this step in the database
10. 4-coumaroyl-3',4'-dihydroxyphenyllactate + a reduced [NADPH-hemoprotein reductase] + dioxygen => rosmarinate + an oxidized [NADPH-hemoprotein reductase] + H2O (EC 1.14.14.-; RXN-7631)
   no enzyme is linked to this step in the database
11. 4-coumaroyl-4'-hydroxyphenyllactate + a reduced [NADPH-hemoprotein reductase] + dioxygen => caffeoyl-4'-hydroxyphenyllactate + an oxidized [NADPH-hemoprotein reductase] + H2O (EC 1.14.14.-; RXN-7628)
   no enzyme is linked to this step in the database
   follows step 8
12. caffeoyl-4'-hydroxyphenyllactate + a reduced [NADPH-hemoprotein reductase] + dioxygen => rosmarinate + an oxidized [NADPH-hemoprotein reductase] + H2O (EC 1.14.14.-; RXN-7629)
   no enzyme is linked to this step in the database
13. L-tyrosine + 2-oxoglutarate <=> 3-(4-hydroxyphenyl)pyruvate + L-glutamate (EC 2.6.1.1, 2.6.1.57, 2.6.1.5, 2.6.1.27; TYROSINE-AMINOTRANSFERASE-RXN)
   enzyme: tyrosine aminotransferase, encoded by DRNTG_33825, DRNTG_05466, DRNTG_08434, DRNTG_08435
   enzyme: aromatic-amino-acid transaminase, encoded by DRNTG_18157
14. 3-(4-hydroxyphenyl)pyruvate + NAD(P)H + H+ => (R+)-3-(4-hydroxyphenyl)lactate + NAD(P)+ (EC 1.1.1.237; 1.1.1.222-RXN)
   enzyme: (R+)-3-(4-hydroxyphenyl)lactate:NADP+ oxidoreductase, encoded by DRNTG_25782, DRNTG_25783

Genes (37): DRNTG_25782, DRNTG_25783, DRNTG_32387, DRNTG_32388, DRNTG_11716, DRNTG_11717, DRNTG_23629, DRNTG_15170, DRNTG_20260, DRNTG_25839, DRNTG_25840, DRNTG_26027, DRNTG_26028, DRNTG_08604, DRNTG_08606, DRNTG_08607, DRNTG_10139, DRNTG_16212, DRNTG_26129, DRNTG_26130, DRNTG_09092, DRNTG_11243, DRNTG_15237, DRNTG_15811, DRNTG_16090, DRNTG_26586, DRNTG_06653, DRNTG_22040, DRNTG_22041, DRNTG_29972, DRNTG_07575, DRNTG_07576, DRNTG_33825, DRNTG_18157, DRNTG_05466, DRNTG_08434, DRNTG_08435

Identifier: PWY-5071
Pathway class: Cinnamate Biosynthesis
Sub-pathways: rosmarinic acid biosynthesis II; rosmarinic acid biosynthesis I
Linked pathways: L-tyrosine -> L-tyrosine biosynthesis II
Expected taxonomic range: Tracheophyta
Expected taxonomic range: Tracheophyta
References: PMID 12482446, 12721853, 11943155, 5484678, 15284489, 16133208, 7948897

Summary (from the reference record of this pathway):
General background: This superpathway illustrates the metabolic steps of the rosmarinic acid biosynthesis. Rosmarinic acid (RA) is an ester of caffeic acid and 3,4-dihydrophenyllactic acid and is widely spread in species of the Lamiaceae and Boraginaceae [PMID 12482446] but also occurs in lower plants such as ferns and hornworts [PMID 12721853]. Beside rosmarinic acid its 3'-O-β-glucoside (rosmarinic acid 3'-O-β-glucoside) has been identified in the hornwort Anthoceros agrestis [PMID 16133208] accumulating up to 1% of the cell dry weight. Other rosmarinic acid derivatives of biological importance are lithospermic acid, a conjugate of rosmarinic acid and caffeic acid, and lithospermic acid B a dimer of rosmarinic acid [PMID 12482446]. The biosynthesis of rosmarinic acid has been extensively studied for two reasons. Rosmarinic acid has been shown to be a useful compound with regard to medicine virtue and as food additive. In addition, RA is considered as a preformed, constitutively accumulated compound involved in the defense against microbes. The other reason was the challenge to unravel the interesting biosynthesis consisting of two parallel biosynthetic pathways that have to be regulated in a coordinated manner [PMID 11943155]. About the pathway: RA biosynthesis has been first investigated in Mentha arvense and Mentha piperita [PMID 5484678] confirming the involvement of two parallel pathways for the making of rosmarinic acid. The metabolic origin for the formation of the two crucial compounds coumaroyl-CoA and 4-hydroxyphenyllactate was identified as L-phenylalanine and L-tyrosine, respectively. The most experimental support for the RA biosynthesis has been obtained from species of the Lamiaceae family (Coleus blumei, Anchusa officinalis) elucidating the detailed enzymatic steps resulting in the formation of RA (rosmarinic acid biosynthesis I) [PMID 12482446]. Coumaroyl-CoA is one of the essential components being used for the assembly of rosmarinic acid. It is derived from L-phenylalanine in three well characterized enzymatic steps in plants catalyzed by L-phenylalanine-ammonia-lyase (PAL), cinnamic acid 4-hydroxylase (C4H) and 4-coumaric acid-CoA ligase (4CL) (compare phenylpropanoid biosynthesis, initial reactions). The other metabolic branch contributing to the biosynthesis of RA originates from L-tyrosine resulting in the formation of 4-hydroxyphenyllactate (4HPL). The two moieties of the parallel pathways are connected by rosmarinic acid synthase (RAS) catalyzing a transesterification reaction. The RAS accepted caffeoyl-CoA and 3,4-dihydroxyphenyllactic acid (DHPL) resulting in the formation of rosmarinic acid. It should be noted that only the R(+)-stereoisomer of 3,4-dihydroxyphenyllactic acid is accepted by the RAS. On the other side 4-coumaroyl-CoA and either DHPL or its monohydroxylated isomer, 4-hydroxyphenyllactic acid (pHPL) was converted to their corresponding coumaroyl-hydroxyphenyllactates. The enzymatic capability of RAS and the precedent enzyme hydroxypuruvate reductase [PMID 15284489] to accept different substrates (mono- or dihydroxylated forms of phenyllactates/phenylacetates) prompted the proposition for a potential second biosynthetic route for RA (rosmarinic acid biosynthesis II). The enzyme catalyzing the entry step into this potential pathway is tyrosine hydroxylase (EC 1.14.16.2) and has been purified from Portulaca grandiflora. The formation of L-3,4-dihydroxyphenylalanine (DOPA) can also be accomplished by the action of polyphenol oxidases (EC 1.10.3.1) (e.g. [PMID 7948897]). It is not known precisely at what stage or order in the rosmarinic acid biosynthesis the two hydroxygroups in the 3- and 3'-position of the phenolic rings of 4-coumaroyl-4'-hydroxyphenyllactate are introduced. These two last steps are catalyzed by two separate cytochrome P450 dependent monooxygenases introducing hydroxyl groups to the 3- and 3'-position of 4-coumaroyl-4'-hydroxyphenyllactate [PMID 11943155]. Whereas the 3-hydroxylation of this hydroxycinnamic acid ester has been established the 3'-hydroxylation has yet to be fully characterized.
